Organism: Rhodopseudomonas rhenobacensis. Proteins placed by automatic annotation (unreviewed entries).

Sub-pathway: 1-deoxy-D-xylulose 5-phosphate from D-glyceraldehyde 3-phosphate and pyruvate
Step 1 of 1: 1-deoxy-D-xylulose-5-phosphate synthase (EC 2.2.1.7). Genes: dxs (HNR60_003626, A0A7W7Z6G0)
  D-glyceraldehyde 3-phosphate + pyruvate + H(+) = 1-deoxy-D-xylulose 5-phosphate + CO2 [RHEA:12605]

Pathway: 1-deoxy-D-xylulose 5-phosphate biosynthesis (metabolic intermediate biosynthesis) in Rhodopseudomonas rhenobacensis.
